glycolysis I (from glucose 6-phosphate)

Organism: Zea mays CML277
Source: MaizeGDB_E2P2_CML277 E2P2 pathway table (computationally predicted pathway/genome database)

Reactions in order:
1. an [HPr protein]-Nπ-phospho-L-histidine [in] + D-glucopyranose [out] => D-glucopyranose 6-phosphate [in] + an [HPr]-L-histidine [in] (EC 2.7.1.199; TRANS-RXN-157; location: inner membrane (sensu Gram-negative Bacteria))
   no enzyme is linked to this step in the database
2. α-D-glucose 6-phosphate <=> β-D-fructofuranose 6-phosphate (EC 5.3.1.9; PGLUCISOM-RXN)
   enzyme: glucose-6-phosphate isomerase, encoded by Zm00024ab060010, Zm00024ab102760, Zm00024ab322240
3. ATP + β-D-fructofuranose 6-phosphate => H+ + ADP + β-D-fructofuranose 1,6-bisphosphate (EC 2.7.1.11; 6PFRUCTPHOS-RXN)
   enzyme: 6-phosphofructokinase, encoded by Zm00024ab005400, Zm00024ab041710, Zm00024ab049210, Zm00024ab101180, Zm00024ab123160, Zm00024ab128880, Zm00024ab155760, Zm00024ab156480, Zm00024ab275930, Zm00024ab289610, Zm00024ab289620, Zm00024ab298960, Zm00024ab339770, Zm00024ab341280, Zm00024ab344520, Zm00024ab357740, Zm00024ab385040, Zm00024ab434830
4. β-D-fructofuranose 1,6-bisphosphate <=> glycerone phosphate + D-glyceraldehyde 3-phosphate (EC 4.1.2.13; F16ALDOLASE-RXN)
   enzyme: fructose-bisphosphate aldolase, encoded by Zm00024ab033890, Zm00024ab045250, Zm00024ab052060, Zm00024ab063440, Zm00024ab128230, Zm00024ab146830, Zm00024ab161510, Zm00024ab174840, Zm00024ab204240, Zm00024ab337460, Zm00024ab341770, Zm00024ab373220, Zm00024ab394960, Zm00024ab417260, Zm00024ab423240, Zm00024ab438610
5. glycerone phosphate <=> D-glyceraldehyde 3-phosphate (EC 5.3.1.1; TRIOSEPISOMERIZATION-RXN)
   enzyme: triose-phosphate isomerase, encoded by Zm00024ab018640, Zm00024ab051490, Zm00024ab105330, Zm00024ab126250, Zm00024ab307500, Zm00024ab326400, Zm00024ab342930, Zm00024ab353130, Zm00024ab375790
6. D-glyceraldehyde 3-phosphate + phosphate + NAD+ <=> H+ + 3-phospho-D-glyceroyl phosphate + NADH (EC 1.2.1.12; GAPOXNPHOSPHN-RXN)
   enzyme: glyceraldehyde-3-phosphate dehydrogenase (phosphorylating), encoded by Zm00024ab053870, Zm00024ab082130, Zm00024ab115360, Zm00024ab131990, Zm00024ab176420, Zm00024ab187180, Zm00024ab210620, Zm00024ab236760, Zm00024ab250340, Zm00024ab266170, Zm00024ab434280, Zm00024ab434350, Zm00024ab446750, Zm00024ab450930
   follows step 4
7. 3-phospho-D-glyceroyl phosphate + ADP <=> 3-phospho-D-glycerate + ATP (EC 2.7.2.3; PHOSGLYPHOS-RXN)
   enzyme: phosphoglycerate kinase, encoded by Zm00024ab047990, Zm00024ab153110, Zm00024ab236650, Zm00024ab297040, Zm00024ab360280
8. 3-phospho-D-glycerate <=> 2-phospho-D-glycerate (EC 5.4.2.11; RXN-15513)
   enzyme: phosphoglycerate mutase (2,3-diphosphoglycerate-dependent), encoded by Zm00024ab090020, Zm00024ab173270, Zm00024ab197510, Zm00024ab318380
9. 2-phospho-D-glycerate <=> phosphoenolpyruvate + H2O (EC 4.2.1.11; 2PGADEHYDRAT-RXN)
   enzyme: phosphopyruvate hydratase, encoded by Zm00024ab000260, Zm00024ab012340, Zm00024ab027190, Zm00024ab063860, Zm00024ab092310, Zm00024ab100370, Zm00024ab129860, Zm00024ab159080, Zm00024ab211920, Zm00024ab217590, Zm00024ab249060, Zm00024ab275140, Zm00024ab317890, Zm00024ab386130, Zm00024ab396280, Zm00024ab406360, Zm00024ab444050
10. H+ + phosphoenolpyruvate + ADP => pyruvate + ATP (EC 2.7.1.40; PEPDEPHOS-RXN)
   enzyme: pyruvate kinase, encoded by Zm00024ab024610, Zm00024ab052890, Zm00024ab061660, Zm00024ab067220, Zm00024ab130980, Zm00024ab160590, Zm00024ab171370, Zm00024ab200010, Zm00024ab307070, Zm00024ab398660, Zm00024ab415550, Zm00024ab444340

Alternative and reverse reactions (not steps of the forward route):
- reverse (gluconeogenic) reaction: β-D-fructofuranose 1,6-bisphosphate + H2O => β-D-fructofuranose 6-phosphate + phosphate (EC 3.1.3.11; F16BDEPHOS-RXN; location: periplasm (sensu Gram-negative Bacteria), cytosol)
   enzyme: fructose-bisphosphatase, encoded by Zm00024ab012390, Zm00024ab149260, Zm00024ab355920, Zm00024ab397830
- reverse (gluconeogenic) reaction: H2O + pyruvate + ATP <=> 2 H+ + phosphate + phosphoenolpyruvate + AMP (EC 2.7.9.2; PEPSYNTH-RXN)
   no enzyme is linked to this step in the database
- alternative to step 8: 3-phospho-D-glycerate <=> 2-phospho-D-glycerate (EC 5.4.2.12; 3PGAREARR-RXN)
   enzyme: phosphoglycerate mutase (2,3-diphosphoglycerate-independent), encoded by Zm00024ab016310, Zm00024ab031280, Zm00024ab110120, Zm00024ab140270, Zm00024ab152150, Zm00024ab197570, Zm00024ab217460, Zm00024ab325040, Zm00024ab335030, Zm00024ab376960, Zm00024ab385030, Zm00024ab419870

Genes (114): Zm00024ab012390, Zm00024ab149260, Zm00024ab355920, Zm00024ab397830, Zm00024ab060010, Zm00024ab102760, Zm00024ab322240, Zm00024ab005400, Zm00024ab041710, Zm00024ab049210, Zm00024ab101180, Zm00024ab123160, Zm00024ab128880, Zm00024ab155760, Zm00024ab156480, Zm00024ab275930, Zm00024ab289610, Zm00024ab289620, Zm00024ab298960, Zm00024ab339770, Zm00024ab341280, Zm00024ab344520, Zm00024ab357740, Zm00024ab385040, Zm00024ab434830, Zm00024ab033890, Zm00024ab045250, Zm00024ab052060, Zm00024ab063440, Zm00024ab128230, Zm00024ab146830, Zm00024ab161510, Zm00024ab174840, Zm00024ab204240, Zm00024ab337460, Zm00024ab341770, Zm00024ab373220, Zm00024ab394960, Zm00024ab417260, Zm00024ab423240, Zm00024ab438610, Zm00024ab018640, Zm00024ab051490, Zm00024ab105330, Zm00024ab126250, Zm00024ab307500, Zm00024ab326400, Zm00024ab342930, Zm00024ab353130, Zm00024ab375790, Zm00024ab053870, Zm00024ab082130, Zm00024ab115360, Zm00024ab131990, Zm00024ab176420, Zm00024ab187180, Zm00024ab210620, Zm00024ab236760, Zm00024ab250340, Zm00024ab266170, Zm00024ab434280, Zm00024ab434350, Zm00024ab446750, Zm00024ab450930, Zm00024ab047990, Zm00024ab153110, Zm00024ab236650, Zm00024ab297040, Zm00024ab360280, Zm00024ab090020, Zm00024ab173270, Zm00024ab197510, Zm00024ab318380, Zm00024ab016310, Zm00024ab031280, Zm00024ab110120, Zm00024ab140270, Zm00024ab152150, Zm00024ab197570, Zm00024ab217460, Zm00024ab325040, Zm00024ab335030, Zm00024ab376960, Zm00024ab385030, Zm00024ab419870, Zm00024ab000260, Zm00024ab012340, Zm00024ab027190, Zm00024ab063860, Zm00024ab092310, Zm00024ab100370, Zm00024ab129860, Zm00024ab159080, Zm00024ab211920, Zm00024ab217590, Zm00024ab249060, Zm00024ab275140, Zm00024ab317890, Zm00024ab386130, Zm00024ab396280, Zm00024ab406360, Zm00024ab444050, Zm00024ab024610, Zm00024ab052890, Zm00024ab061660, Zm00024ab067220, Zm00024ab130980, Zm00024ab160590, Zm00024ab171370, Zm00024ab200010, Zm00024ab307070, Zm00024ab398660, Zm00024ab415550, Zm00024ab444340

Identifier: GLYCOLYSIS
Synonyms: Embden-Meyerhof pathway; Embden-Meyerhof-Parnas pathway; EMP pathway; glycolysis (plastidic)
Pathway class: Glycolysis
Linked pathways: pyruvate -> pyruvate decarboxylation to acetyl CoA -> Amino Acid Biosynthesis; 3-phospho-D-glycerate -> L-serine biosynthesis I; β-D-fructofuranose 6-phosphate -> D-allose degradation -> D-mannose degradation -> D-sorbitol degradation II
Evidence in the reference record: experimental

Summary (from the reference record of this pathway):
General Information: The glycolysis pathway represented here is also known as the 'Embden-Meyerhof-Parnas pathway'. First identified in yeast cells and mammalian tissue, it is now also seen as the 'central' metabolic pathway in plants, and can be found, if at least in part, in all organisms. Glycolysis has evolved as a catabolic anaerobic pathway that fulfills two essential functions: i) it oxidizes hexoses to generate ATP, reductants and pyruvate, and ii) it is an amphibolic pathway (pathway that involves both catabolism and anabolism) because it can reversibly produce hexoses from various low-molecular weight molecules. The ultimate purpose of the pathway is to convert carbon in its reduced form in storage carbohydrates (e.g. glycogen, starch and simpler carbohydrates such as sucrose, D-glucose and D-galactose). In plants, glycolysis is the predominant pathway fueling respiration (see TCA cycle II (plants and fungi)) because, unlike animal mitochondria, plant mitochondria rarely respire fatty acids. In plants, this pathway occurs in two different subcellular locations: the cytosol and plastids, which are the sites of sucrose degradation III (sucrose invertase) and starch degradation I, respectively. Whereas the plastidic glycolysis pathway (this pathway) is identical to the conventional microbial glycolysis, the cytosolic pathway (see glycolysis IV (plant cytosol)) is slightly modified. These pathways can interact with one another though the action of highly selective transporters present in the inner plastid envelope. In chloroplasts in the dark, as well as in plastids of non-photosynthetic tissues, the primary function of glycolysis I (from glucose 6-phosphate) is the degradation of starch to generate carbon skeletons, reductants and ATP for anabolic pathways such as that of fatty acid biosynthesis initiation I via pyruvate decarboxylation to acetyl CoA. In the cytosol, the same products are generated from the degradation of sucrose via glycolysis IV (plant cytosol). In developing oil seeds, phosphoenoylpyruvate derived from glycolysis IV (plant cytosol) is transported from the cytosol to plastids, where it is further converted to pyruvate then acetyl-CoA to fuel fatty acid and oil biosynthesis[PMID 17892448, 17557808]. The pathway starts with β-D-glucose 6-phosphate, which is made available from a variety of sources (in the plant plastids, it results from starch degradation I). The first committed step of glycolysis is the reversible conversion of β-D-glucose 6-phosphate into β-D-fructofuranose 6-phosphate by an hexose phosphate isomerase, which changes the pyranose configuration of glucose into the furanose configuration of fructose. The second step is catalyzed by a phosphofructokinase in the presence of ATP; this step is irreversible (in the cytosol of plants, see sucrose degradation III (sucrose invertase), an alternative enzyme uses diphosphate instead of ATP). The third step is catalyzed by an aldolase which cleaves fructose 1,6-bisphosphate into interconvertable (they are keto-enol tautomers) two three-carbon fragments: D-glyceraldehyde 3-phosphate and dihydroxyacetone phosphate. The interconversion of these tautomers is facilitated by a triose phosphate isomerase. The following reaction, which adds one phosphate residue to D-glyceraldehyde 3-phosphate to form 1,3-bisphospho-D-glycerate, is freely reversible and requires NAD+ and phosphate. The next step releases one molecule of ATP during the conversion of 1,3-bisphospho-D-glycerate into 3-phospho-D-glycerate by a Mg2+-dependent glyceraldehyde-3-phosphate kinase. The next step requires little energy change and leads to the reversible transfer of a phosphate group from the 3- to the 2-hydroxyl group of glycerate, leading to the formation of 2-phospho-D-glycerate. The removal of a molecule of water by an enolase in the presence of Mg2+ converts 2-phospho-D-glycerate into phosphoenolpyruvate (PEP). The final step of glycolysis involves the ketolization of PEP to pyruvate by a pyruvate kinase, leading to the release of a molecule of ATP. Note on the sucrose-starch relationship: Sucrose and starch biosyntheses are compartmentalized. Sucrose is synthesized in the cytosol, whereas starch is produced in the plastids. The two metabolic route intersect however at the level of 3-phospho-D-glycerate, which can be translocated across the chloroplast membrane via a 3PGA/Pi translocator.
